Organism: Orthonyx spaldingii. Proteins placed by automatic annotation (unreviewed entries).

Member: purine-nucleoside phosphorylase (EC 2.4.2.1). Genes: Pnp (ORTSPA_R10722, A0A7K8GUQ5)
  inosine + phosphate = alpha-D-ribose 1-phosphate + hypoxanthine [RHEA:27646]
  guanosine + phosphate = alpha-D-ribose 1-phosphate + guanine [RHEA:13233]
  2'-deoxyguanosine + phosphate = 2-deoxy-alpha-D-ribose 1-phosphate + guanine [RHEA:27738]
  2'-deoxyinosine + phosphate = 2-deoxy-alpha-D-ribose 1-phosphate + hypoxanthine [RHEA:27750]

Pathway: purine nucleoside salvage (purine metabolism) in Orthonyx spaldingii.
